L-tryptophan biosynthesis in Halococcus salifodinae DSM 8989

Class: Amino-acid biosynthesis. Proteins placed by automatic annotation (unreviewed entries).

Sub-pathway: L-tryptophan from chorismate
Step 1 of 5: anthranilate synthase (EC 4.1.3.27). Genes: C450_18779 (M0MUT0), trpE (C450_16800, M0MWI8)
  chorismate + L-glutamine = anthranilate + pyruvate + L-glutamate + H(+) [RHEA:21732]
Step 2 of 5: anthranilate phosphoribosyltransferase (EC 2.4.2.18). Genes: trpD (C450_16790, M0MYL6)
  N-(5-phospho-beta-D-ribosyl)anthranilate + diphosphate = 5-phospho-alpha-D-ribose 1-diphosphate + anthranilate [RHEA:11768]
Step 3 of 5: phosphoribosylanthranilate isomerase (EC 5.3.1.24). Genes: trpF (C450_16795, M0MZV6)
  N-(5-phospho-beta-D-ribosyl)anthranilate = 1-(2-carboxyphenylamino)-1-deoxy-D-ribulose 5-phosphate [RHEA:21540]
Step 4 of 5: indole-3-glycerol-phosphate synthase (EC 4.1.1.48). Genes: trpC (C450_16205, M0MVQ2)
  1-(2-carboxyphenylamino)-1-deoxy-D-ribulose 5-phosphate + H(+) = (1S,2R)-1-C-(indol-3-yl)glycerol 3-phosphate + CO2 + H2O [RHEA:23476]
Step 5 of 5: tryptophan synthase (EC 4.2.1.20). Genes: trpB (C450_16210, M0MWY4), trpA (C450_16215, M0MYA7), trpB (C450_01444, M0NE74)
  (1S,2R)-1-C-(indol-3-yl)glycerol 3-phosphate + L-serine = D-glyceraldehyde 3-phosphate + L-tryptophan + H2O [RHEA:10532]

Not placed at a step:
Member: isochorismate synthase (EC 5.4.4.2). Genes: C450_10928 (M0N3V0)
  chorismate = isochorismate [RHEA:18985]
